MapMan bin: Enzyme classification > EC_4 lyases > EC_4.1 carbon-carbon lyase
Species: Solanum tuberosum
Database: MapMan bin assignment (PLAZA 5.0)
Identifier: 50.4.1
Parent bin: Enzyme classification > EC_4 lyases

Genes assigned to this bin (1):
- LOC102578164 (hydroxymethylglutaryl-CoA lyase, mitochondrial-like)
